Organism: Breoghania corrubedonensis. Proteins placed by automatic annotation (unreviewed entries).

Sub-pathway: L-ectoine from L-aspartate 4-semialdehyde
Step 1 of 3: diaminobutyrate--2-oxoglutarate transaminase (EC 2.6.1.76). Genes: C8N35_11378 (A0A2T5UU38)
  L-2,4-diaminobutanoate + 2-oxoglutarate = L-aspartate 4-semialdehyde + L-glutamate [RHEA:11160]
Step 2 of 3: diaminobutyrate acetyltransferase (EC 2.3.1.178). Genes: ectA (C8N35_11377, A0A2T5UU44)
  L-2,4-diaminobutanoate + acetyl-CoA = (2S)-4-acetamido-2-aminobutanoate + CoA + H(+) [RHEA:16901]
Step 3 of 3: ectoine synthase (EC 4.2.1.108). Genes: ectC (C8N35_11379, A0A2T5UU82)
  (2S)-4-acetamido-2-aminobutanoate = L-ectoine + H2O [RHEA:17281]

Pathway: ectoine biosynthesis (amine and polyamine biosynthesis) in Breoghania corrubedonensis.
